Organism: Zoysia japonica ssp. nagirizaki
Source: MapMan bin assignment (PLAZA 5.0)

Genes assigned to this bin (2):
- Zjn_sc00011.1.g06850.1.sm.mkhc
- Zjn_sc00016.1.g03050.1.sm.mkhc

MapMan bin: Multi-process regulation > RAM (Regulation of Ace2 and Morphogenesis) signalling > protein kinase component (NDR)
Identifier: 27.12.1
Parent bin: Multi-process regulation > RAM (Regulation of Ace2 and Morphogenesis) signalling
